One subsystem of Gut microbiome atlas model msp_0776, a genome-scale metabolic model of unclassified Clostridiales Family XIII. Incertae Sedis (metagenomic species pangenome msp_0776): 4 reactions.
The model file names no subsystems; reactions are grouped by the subsystem or pathway that their identifiers have in BiGG, VMH, KEGG or MetaCyc, so a group may be only a fragment of its pathway.

- 2-Oxoglutarate + L-Tyrosine ⇌ L-Glutamate + p-hydroxyphenylpyruvate in the cytosol. L-Tyrosine:2-oxoglutarate aminotransferase (EC 2.6.1.1, 2.6.1.1, 2.6.1.9, 2.6.1.5, 2.6.1.57, 2.6.1.9), no gene assigned.
- S-Adenosyl-L-methionine + 2-Octaprenyl-6-methoxy-1,4-benzoquinone → S-Adenosyl-homocysteine + H+ + 2-Octaprenyl-3-methyl-6-methoxy-1,4-benzoquinone in the cytosol. rxn03397 (EC 2.1.1.-), no gene assigned.
- S-Adenosyl-L-methionine + Demethylphylloquinone → S-Adenosyl-homocysteine + H+ + Vitamin K1 in the cytosol. rxn04674 (EC 2.1.1.-), no gene assigned.
- S-Adenosyl-L-methionine + H+ + 2dmmq7 → S-Adenosyl-homocysteine + mql7 in the cytosol. s-adenosylmethione:2-demethylmenaquinol methyltransferase (EC 2.1.1.-), no gene assigned.

Subsystem: Ubiquinone and other terpenoid-quinone biosynthesis